A KEGG organism pathway
Organism: Lethenteron reissneri (Far Eastern brook lamprey) (Eukaryotes > Animals > other Vertebrates > Jawless fishes)
The steps and any description are KEGG's general ones. This genome's genes are matched to them by orthology.

[Genes]
DPP4 (133356821): dipeptidyl peptidase 4 [K01278; EC 3.4.14.5]
133345014: claudin-19-like [K06087]
133351186: claudin-11-like [K06087]
133353928: claudin-7-B-like [K06087]
133362927: claudin-15-like [K06087]
133362974: claudin-15-like [K06087]
133343944: occludin [K06088]
OCLN (133346448): occludin [K06088]
HSPG2 (133352469): basement membrane-specific heparan sulfate proteoglycan core protein [K06255]
133351351: CD9 antigen-like [K06460]
133359862: CD9 antigen-like [K06460]
133360420: CD9 antigen-like [K06460]
133346000: CD63 antigen-like isoform X1 [K06497]
133349764: CD63 antigen-like [K06497]
133357071: CD63 antigen-like [K06497]
LAMP1 (133353893): LOW QUALITY PROTEIN: lysosome-associated membrane glycoprotein 1 [K06528]
133357570: lysosome-associated membrane glycoprotein 1-like isoform X1 [K06528]
CHMP1A (133355840): charged multivesicular body protein 1a [K12197]
133360787: charged multivesicular body protein 1B1 [K12197]
PDCD6IP (133344867): programmed cell death 6-interacting protein [K12200]
133339166: solute carrier family 10 (sodium/bile acid cotransporter), member 1 [K14341]
SLC10A1 (133361032): solute carrier family 10 (sodium/bile acid cotransporter), member 1 [K14341]
CHMP7 (133340245): charged multivesicular body protein 7 [K15053]
IST1 (133340230): vacuolar protein sorting-associated protein IST1 [K19476]

This pathway is Virion - Hepatitis viruses - Lethenteron reissneri (Far Eastern brook lamprey).
KEGG pathway lrj03272
Class: Genetic Information Processing > Information processing in viruses
